Organism: Schistosoma bovis. Proteins placed by automatic annotation (unreviewed entries).

Member: adrenodoxin-NADP(+) reductase (EC 1.18.1.6). Genes: DC041_0009244 (A0A430QSM7)
  2 reduced [adrenodoxin] + NADP(+) + H(+) = 2 oxidized [adrenodoxin] + NADPH [RHEA:42312]

Pathway: cholesterol metabolism (steroid metabolism) in Schistosoma bovis.
